Path2Models BMID000000140799: Nicotinate and nicotinamide metabolism
Organism: Arabidopsis thaliana
18 reactions and 13 genes.
The model assigns no subsystems; reactions are grouped by the KEGG pathway of their KEGG reaction, so a group may be only a fragment of its pathway. Arrows are two-way because the pipeline did not curate directions.

reaction | equation | compartment | EC | gene rule | PMID
MNXR55085_i: L-aspartate:oxygen oxidoreductase | H(+) + hydrogen peroxide + Iminoaspartate <-> dioxygen + L-aspartate(1-) | intracellular | 1.4.3.16 | AO [AT5G14760] | -
MNXR60407_i: L-aspartate:NADP+ oxidoreductase (deaminating) | H(+) + H(+) + Iminoaspartate + NADPH <-> L-aspartate(1-) + NADP(+) | intracellular | 1.4.1.21 | AO [AT5G14760] | -
MNXR55081_i: L-aspartate:NAD+ oxidoreductase (deaminating) | H(+) + H(+) + NADH(2-) + Iminoaspartate <-> L-aspartate(1-) + NAD(+) | intracellular | 1.4.1.21 | AO [AT5G14760] | -
MNXR33034_i: Deamido-NAD+:L-glutamine amido-ligase (AMP-forming) | H2O + ATP + deamido-NAD(2-) + L-glutamine zwitterion <-> H(+) + diphosphate(3-) + AMP + NAD(+) + L-glutamate | intracellular | 6.3.1.5, 6.3.5.1 | AT1G55090 | -
MNXR3745_i: NAD+ phosphohydrolase | H2O + NAD(+) <-> 2 H(+) + AMP + beta-nicotinamide D-ribonucleotide | intracellular | 3.6.1.22, 3.6.1.9, 6.5.1.2 | NUDX19 [AT5G20070] | -
MNXR3827_i: ATP:nicotinamide-nucleotide adenylyltransferase | H(+) + ATP + beta-nicotinamide D-ribonucleotide <-> diphosphate(3-) + NAD(+) | intracellular | 2.7.7.1, 2.7.7.18 | NMNAT [AT5G55810] | -
MNXR3759_i: ATP:NAD+ 2'-phosphotransferase | H(+) + NADP(+) + ADP <-> ATP + NAD(+) | intracellular | 2.7.1.23 | NADK1 [AT3G21070] | -
MNXR3769_i: deamido-NAD+:ammonia ligase (AMP-forming) | H(+) + diphosphate(3-) + AMP + NAD(+) <-> NH4(+) + ATP + deamido-NAD(2-) | intracellular | 6.3.1.5, 6.3.5.1 | AT1G55090 | -
MNXR1659_i: Deamino-NAD+ nucleotidohydrolase | H2O + deamido-NAD(2-) <-> 2 H(+) + AMP + nicotinate beta-D-ribonucleotide | intracellular | 3.6.1.22, 3.6.1.9 | NUDX19 [AT5G20070] | -
MNXR55770_i: Nicotinate-nucleotide:pyrophosphate phosphoribosyltransferase (carboxylating) | 2 H(+) + 5-phosphoribosyl diphosphate + quinolinate(2-) <-> diphosphate(3-) + CO(2) + nicotinate beta-D-ribonucleotide | intracellular | 2.4.2.19 | QPT [AT2G01350] | -
MNXR3870_i: Nicotinate D-ribonucleotide phosphohydrolase | nicotinate beta-D-ribonucleotide + H2O <-> beta-D-ribosylnicotinate + phosphate | intracellular | 3.1.3.5 | AT1G72880 or AT2G38680 or AT4G14930 | -
MNXR61326_i: nicotinate D-ribonucleoside ribohydrolase | H(+) + nicotinate + beta-D-ribose <-> beta-D-ribosylnicotinate + H2O | intracellular | 3.2.2.3 | URH1 [AT2G36310] | -
MNXR3836_i: ATP:nicotinamide-nucleotide adenylyltransferase | H(+) + nicotinate beta-D-ribonucleotide + ATP <-> diphosphate(3-) + deamido-NAD(2-) | intracellular | 2.7.7.1, 2.7.7.18 | NMNAT [AT5G55810] | -
MNXR55749_i: Nicotinate D-ribonucleotide:diphosphate phosphoribosyltransferase | H(+) + nicotinate + 5-phosphoribosyl diphosphate <-> diphosphate(3-) + nicotinate beta-D-ribonucleotide | intracellular | 2.4.2.11 | NAPRT2 [AT2G23420] or NAPRT1 [AT4G36940] | -
MNXR3771_i: NADPH:NAD+ oxidoreductase | NADPH + NAD(+) <-> NADH(2-) + NADP(+) | intracellular | 1.6.1.1, 1.6.1.2 | NADK1 [AT3G21070] | -
MNXR15016_i: Nicotinamide ribonucleotide phosphohydrolase | H2O + beta-nicotinamide D-ribonucleotide <-> beta-nicotinamide D-riboside + phosphate | intracellular | 3.1.3.5 | AT1G72880 or AT2G38680 or AT4G14930 | -
MNXR56074_i: N-ribosylnicotinamide ribohydrolase | H(+) + nicotinamide + beta-D-ribose <-> beta-nicotinamide D-riboside + H2O | intracellular | 3.2.2.1, 3.2.2.3 | URH1 [AT2G36310] | -
MNXR55871_i: glycerone phosphate:iminosuccinate alkyltransferase (cyclizing) | Iminoaspartate + glycerone phosphate <-> 2 H2O + quinolinate(2-) + phosphate | intracellular | 2.5.1.72 | QS [AT5G50210] | -

Genes: NUDX19, AO, QS, QPT, AT1G72880, AT2G38680, AT4G14930, NMNAT, AT1G55090, NAPRT2, NAPRT1, NADK1, URH1